One subsystem of EMBL GEMs Staphylococcus gallinarum DSM 20610, a genome-scale metabolic model of Staphylococcus gallinarum DSM 20610: 87 reactions and 41 genes.
The model file names no subsystems; reactions are grouped by the subsystem or pathway that their identifiers have in BiGG, VMH, KEGG or MetaCyc, so a group may be only a fragment of its pathway.

reaction | equation | compartment | EC | gene rule | PMID
2',3'-cyclic-nucleotide phosphodiesterase (UMP) (periplasm) | 2',3'-Cyclic UMP + H2O → 3'-UMP + H+ | periplasm | 3.1.4.16 | JN168_RS09380 | -
3'-nucleotidase (UMP) (periplasm) | 3'-UMP + H2O → Phosphate + Uridine | periplasm | 3.1.3.6 | JN168_RS09380 | -
2',3'-cyclic-nucleotide phosphodiesterase (CMP) (periplasm) | 2',3'-Cyclic CMP + H2O → 3'-cmp + H+ | periplasm | 3.1.4.16 | JN168_RS09380 | -
3'-nucleotidase (CMP) (periplasm) | 3'-cmp + H2O → Cytidine + Phosphate | periplasm | 3.1.3.6 | JN168_RS09380 | -
2',3'-cyclic-nucleotide phosphodiesterase (AMP) (periplasm) | 2',3'-Cyclic AMP + H2O → 3'-AMP + H+ | periplasm | 3.1.4.16 | JN168_RS09380 | -
3'-nucleotidase (AMP) (periplasm) | 3'-AMP + H2O → Adenosine + Phosphate | periplasm | 3.1.3.6 | JN168_RS09380 | -
2',3'-cyclic-nucleotide phosphodiesterase (GMP) (periplasm) | 2',3'-Cyclic GMP + H2O → 3'-GMP + H+ | periplasm | 3.1.4.16 | JN168_RS09380 | -
3'-nucleotidase (GMP) (periplasm) | 3'-GMP + H2O → Guanosine + Phosphate | periplasm | 3.1.3.6 | JN168_RS09380 | -
Adenylate kinase | AMP + ATP ⇌ 2 ADP | cytosol | 2.7.4.3 | JN168_RS03545 | -
ATP amine hydrolysis (spontaneous) | ATP + H+ + H2O → ITP + Ammonium | cytosol | 3.5.4.18 | none (spontaneous) | -
Nucleoside-triphosphatase (ITP) | H2O + ITP → H+ + IDP + Phosphate | cytosol | 3.6.1.5 | rsgA | -
Nucleoside triphosphate pyrophosphorylase (itp) | H2O + ITP → H+ + IMP + Diphosphate | cytosol | 3.6.1.8 | JN168_RS08460 or JN168_RS12230 | -
5'-nucleotidase (IMP) | H2O + IMP → Inosine + Phosphate | cytosol | 3.1.3.5 | WP_042739751.1 | -
Inosine hydrolase | H2O + Inosine → Hypoxanthine + D-Ribose | cytosol | 3.2.2.8 | rihC or JN168_RS01345 | -
Hypoxanthine phosphoribosyltransferase (Hypoxanthine) | Hypoxanthine + 5-Phospho-alpha-D-ribose 1-diphosphate → IMP + Diphosphate | cytosol | 2.4.2.8 | hpt | -
Purine-nucleoside phosphorylase (Deoxyinosine) | Deoxyinosine + Phosphate ⇌ 2-Deoxy-D-ribose 1-phosphate + Hypoxanthine | cytosol | 2.4.2.4 | - | -
Deoxyuridine phosphorylase | Deoxyuridine + Phosphate ⇌ 2-Deoxy-D-ribose 1-phosphate + Uracil | cytosol | 2.4.2.4 | deoD or WP_042739477.1 | -
Purine-nucleoside phosphorylase (Deoxyadenosine) | Deoxyadenosine + Phosphate ⇌ 2-Deoxy-D-ribose 1-phosphate + Adenine | cytosol | 2.4.2.1 | deoD | -
Thymidine phosphorylase | Phosphate + Thymidine ⇌ 2-Deoxy-D-ribose 1-phosphate + Thymine | cytosol | 2.4.2.4 | WP_042739477.1 | -
Adenine phosphoribosyltransferase | Adenine + 5-Phospho-alpha-D-ribose 1-diphosphate → AMP + Diphosphate | cytosol | 2.4.2.8 | JN168_RS06145 | -
Purine-nucleoside phosphorylase (Adenosine) | Adenosine + Phosphate ⇌ Adenine + Alpha-D-Ribose 1-phosphate | cytosol | 2.4.2.1 | deoD | -
Pyrimidine-nucleoside phosphorylase (uracil) | Phosphate + Uridine ⇌ Alpha-D-Ribose 1-phosphate + Uracil | cytosol | 2.4.2.3 | WP_042739477.1 | -
Uracil phosphoribosyltransferase | 5-Phospho-alpha-D-ribose 1-diphosphate + Uracil → Diphosphate + UMP | cytosol | 2.4.2.9 | pyrR or upp | -
5'-nucleotidase (UMP) | H2O + UMP → Phosphate + Uridine | cytosol | 3.1.3.5 | JN168_RS11285 or JN168_RS08405 or WP_042739751.1 or JN168_RS09380 | -
Uridine kinase  ATPUridine | ATP + Uridine → ADP + H+ + UMP | cytosol | 2.7.1.48 | udk | -
UMP kinase | ATP + UMP ⇌ ADP + UDP | cytosol | 2.7.4.4 | cmk | -
Uridine kinase (GTP:Uridine) | GTP + Uridine → GDP + H+ + UMP | cytosol | 2.7.1.48 | udk | -
Cytidylate kinase (CMP) | ATP + CMP ⇌ ADP + CDP | cytosol | 2.7.4.25 | cmk | -
Nucleoside-diphosphate kinase (ATP:CDP) | ATP + CDP ⇌ ADP + CTP | cytosol | 2.7.4.6 | ndk | -
Nucleoside-triphosphatase (CTP) | CTP + H2O → CDP + H+ + Phosphate | cytosol | 3.6.1.5 | rsgA | -
Ribonucleoside-diphosphate reductase (CDP) | CDP + Reduced thioredoxin → DCDP + H2O + Oxidized thioredoxin | cytosol | 1.17.4.1 | trxA or (nrdE and nrdF) | -
Cytidylate kinase (dCMP) | ATP + DCMP ⇌ ADP + DCDP | cytosol | 2.7.4.25 | cmk | -
Nucleoside-diphosphate kinase (ATP:dCDP) | ATP + DCDP ⇌ ADP + DCTP | cytosol | 2.7.4.6 | ndk | -
DCTP deaminase | DCTP + H+ + H2O → DUTP + Ammonium | cytosol | 3.5.4.13 | dcd | -
Nucleoside-diphosphate kinase (ATP:dUDP) | ATP + DUDP ⇌ ADP + DUTP | cytosol | 2.7.4.6 | ndk | -
Nucleoside triphosphate pyrophosphorylase (dctp) | DCTP + H2O → DCMP + H+ + Diphosphate | cytosol | 3.6.1.65 | WP_042739931.1 or JN168_RS12230 | -
5'-nucleotidase (dCMP) | DCMP + H2O → Deoxycytidine + Phosphate | cytosol | 3.1.3.89 | JN168_RS10570 or JN168_RS09380 | -
Nucleoside triphosphate pyrophosphorylase (ctp) | CTP + H2O → CMP + H+ + Diphosphate | cytosol | 3.6.1.8 | WP_042739931.1 or JN168_RS12230 | -
Ribonucleoside triphosphate reductase  CTP | CTP + Reduced thioredoxin → DCTP + H2O + Oxidized thioredoxin | cytosol | 1.17.4.2 | JN168_RS09920 or WP_082039219.1 | -
GTP amine hydrolysis (spontaneous) | GTP + H+ + H2O → Ammonium + XTP | cytosol | - | none (spontaneous) | -
Nucleoside triphosphate pyrophosphorylase (xtp) | H2O + XTP → H+ + Diphosphate + Xanthosine 5'-phosphate | cytosol | 3.6.1.66 | JN168_RS08460 | -
5'-nucleotidase (XMP) | H2O + Xanthosine 5'-phosphate → Phosphate + Xanthosine | cytosol | 3.1.3.5 | WP_042739751.1 or JN168_RS09380 | -
Xanthosine hydrolase | H2O + Xanthosine → D-Ribose + Xanthine | cytosol | 3.2.2.1 | rihC | -
Xanthine phosphoribosyltransferase | 5-Phospho-alpha-D-ribose 1-diphosphate + Xanthine → Diphosphate + Xanthosine 5'-phosphate | cytosol | 2.4.2.8 | xpt or purR | -
Guanine phosphoribosyltransferase | Guanine + 5-Phospho-alpha-D-ribose 1-diphosphate → GMP + Diphosphate | cytosol | 2.4.2.8 | JN168_RS06145 | -
Guanylate kinase (GMP:ATP) | ATP + GMP ⇌ ADP + GDP | cytosol | 2.7.4.8 | gmk | -
5'-nucleotidase (GMP) | GMP + H2O → Guanosine + Phosphate | cytosol | 3.1.3.5 | WP_042739751.1 or JN168_RS09380 | -
Guanosine kinase | ATP + Guanosine → ADP + GMP + H+ | cytosol | 2.7.1.73 | - | -
Nucleoside-diphosphate kinase (ATP:GDP) | ATP + GDP ⇌ ADP + GTP | cytosol | 2.7.4.6 | ndk | -
Nucleoside-diphosphate kinase (ATP:UDP) | ATP + UDP ⇌ ADP + UTP | cytosol | 2.7.4.6 | ndk | -
Nucleoside triphosphate pyrophosphorylase (utp) | H2O + UTP → H+ + Diphosphate + UMP | cytosol | 3.6.1.8 | JN168_RS12230 | -
Ribonucleoside triphosphate reductase  UTP | Reduced thioredoxin + UTP → DUTP + H2O + Oxidized thioredoxin | cytosol | 1.17.4.2 | JN168_RS09920 or WP_082039219.1 | -
Nicotinate-nucleotide adenylyltransferase | ATP + H+ + Nicotinate D-ribonucleotide ⇌ Deamino-NAD+ + Diphosphate | cytosol | 2.7.7.18 | WP_042738540.1 | -
5'-nucleotidase (dIMP) | DIMP + H2O → Deoxyinosine + Phosphate | cytosol | - | JN168_RS10570 | -
5'-nucleotidase (CMP) | CMP + H2O → Cytidine + Phosphate | cytosol | 3.1.3.91 | WP_042739751.1 or JN168_RS09380 | -
Cytidine deaminase | Cytidine + H+ + H2O → Ammonium + Uridine | cytosol | 3.5.4.5 | cdd | -
Cytidine kinase (GTP) | Cytidine + GTP → CMP + GDP + H+ | cytosol | 2.7.1.48 | udk | -
5'-nucleotidase (AMP) | AMP + H2O → Adenosine + Phosphate | cytosol | 3.1.3.5 | WP_042739751.1 or JN168_RS09380 | -
Adenosine deaminase | Adenosine + H+ + H2O → Inosine + Ammonium | cytosol | 3.5.4.4 | WP_042737661.1 | -
Adenosine kinase | Adenosine + ATP → ADP + AMP + H+ | cytosol | 2.7.1.74 | JN168_RS11540 or WP_042740439.1 | -
Nucleoside-triphosphatase (GTP) | GTP + H2O → GDP + H+ + Phosphate | cytosol | 3.6.5.6 | rsgA | -
Nucleoside triphosphate pyrophosphorylase (gtp) | GTP + H2O → GMP + H+ + Diphosphate | cytosol | 3.6.1.8 | ytkD or JN168_RS12230 | -
Nucleoside triphosphate pyrophosphorylase (atp) | ATP + H2O → AMP + H+ + Diphosphate | cytosol | 3.6.1.8 | JN168_RS12230 | -
Ribonucleoside-diphosphate reductase (ADP) | ADP + Reduced thioredoxin → DADP + H2O + Oxidized thioredoxin | cytosol | 1.17.4.1 | trxA or (nrdE and nrdF) | -
Deoxyadenylate kinase | ATP + DAMP ⇌ ADP + DADP | cytosol | 2.7.4.3 | WP_042738657.1 | -
Nucleoside-diphosphate kinase (ATP:dADP) | ATP + DADP ⇌ ADP + DATP | cytosol | 2.7.4.6 | ndk | -
Nucleoside triphosphate pyrophosphorylase (datp) | DATP + H2O → DAMP + H+ + Diphosphate | cytosol | 3.6.1.19 | JN168_RS12230 | -
5'-nucleotidase (dAMP) | DAMP + H2O → Deoxyadenosine + Phosphate | cytosol | 3.1.3.89 | JN168_RS10570 or JN168_RS09380 | -
Deoxyadenosine deaminase | Deoxyadenosine + H+ + H2O → Deoxyinosine + Ammonium | cytosol | 3.5.4.4 | WP_042737661.1 | -
Ribonucleoside-diphosphate reductase (GDP) | GDP + Reduced thioredoxin → DGDP + H2O + Oxidized thioredoxin | cytosol | 1.17.4.1 | trxA or (nrdE and nrdF) | -
Deoxyguanylate kinase (dGMP:ATP) | ATP + DGMP ⇌ ADP + DGDP | cytosol | 2.7.4.8 | gmk | -
Nucleoside-diphosphate kinase (ATP:dGDP) | ATP + DGDP ⇌ ADP + DGTP | cytosol | 2.7.4.6 | ndk | -
Nucleoside triphosphate pyrophosphorylase (dgtp) | DGTP + H2O → DGMP + H+ + Diphosphate | cytosol | 3.6.1.19 | ytkD or JN168_RS12230 | -
5'-nucleotidase (dGMP) | DGMP + H2O → Deoxyguanosine + Phosphate | cytosol | 3.1.3.89 | JN168_RS10570 or JN168_RS09380 | -
Ribonucleoside-diphosphate reductase (GDP) (glutaredoxin) | GDP + Glutaredoxin (reduced) → DGDP + Glutaredoxin (oxidized) + H2O | cytosol | - | - | -
Ribonucleoside-diphosphate reductase (UDP) | Reduced thioredoxin + UDP → DUDP + H2O + Oxidized thioredoxin | cytosol | 1.17.4.1 | trxA or (nrdE and nrdF) | -
Uridylate kinase (dUMP) | ATP + DUMP ⇌ ADP + DUDP | cytosol | 2.7.4.9 | pyrH | -
Ribonucleoside triphosphate reductase  ATP | ATP + Reduced thioredoxin → DATP + H2O + Oxidized thioredoxin | cytosol | 1.17.4.2 | JN168_RS09920 or WP_082039219.1 | -
Ribonucleoside triphosphate reductase  GTP | GTP + Reduced thioredoxin → DGTP + H2O + Oxidized thioredoxin | cytosol | 1.17.4.2 | JN168_RS09920 or WP_082039219.1 | -
DTMP kinase | ATP + DTMP ⇌ ADP + DTDP | cytosol | 2.7.4.9 | WP_042739965.1 | -
Nucleoside-diphosphate kinase (ATP:dTDP) | ATP + DTDP ⇌ ADP + DTTP | cytosol | 2.7.4.6 | ndk | -
Nucleoside triphosphate pyrophosphorylase (dttp) | DTTP + H2O → DTMP + H+ + Diphosphate | cytosol | 3.6.1.19 | JN168_RS12230 | -
5'-nucleotidase (dTMP) | DTMP + H2O → Phosphate + Thymidine | cytosol | 3.1.3.89 | JN168_RS11285 or JN168_RS10570 or JN168_RS08405 or JN168_RS09380 | -
Thymidine kinase (ATP:thymidine) | ATP + Thymidine → ADP + DTMP + H+ | cytosol | 2.7.1.21 | JN168_RS04020 | -
Deoxyuridine kinase (ATP:Deoxyuridine) | ATP + Deoxyuridine → ADP + DUMP + H+ | cytosol | 2.7.1.21 | JN168_RS04020 | -
5'-nucleotidase (dUMP) | DUMP + H2O → Deoxyuridine + Phosphate | cytosol | 3.1.3.89 | JN168_RS11285 or JN168_RS10570 or JN168_RS08405 or JN168_RS09380 | -
Thymidylate synthase | DUMP + 5,10-Methylenetetrahydrofolate → 7,8-Dihydrofolate + DTMP | cytosol | 2.1.1.45 | JN168_RS07090 | -

Subsystem: Nucleotide Salvage Pathway